Organism: Lotus japonicus
Source: MapMan bin assignment (MapMan store resource 543)

Genes assigned to this bin (2):
- lotjagi4g1v0084400
- lotjagi6g1v0095800

MapMan bin: RNA processing > RNA export > mRNA export regulation > regulatory protein (GLE1) of LOS4 helicase
Identifier: 16.3.4.2
Parent bin: RNA processing > RNA export > mRNA export regulation
